KBase model GCF_000404225.1: Exchange and demand reactions
Organism: Candidatus Methanomassiliicoccus intestinalis Issoire-Mx1
42 reactions.

Boundary reactions, extracellular space, leaves the system: CO2; Vitamin B12r; ethanesulfonate; Galactose; methanesulfonate; Isethionate; Hg2+; HYXN; MOPS; Sulfoacetate; hexanesulfonate; butanesulfonate; Xylose; Taurine; Fe(III)dicitrate; L-Cysteate; Cd2+; Cbl; L-Arabinose; Pb; Citrate; Vitamin B12; L-Proline.

Boundary reactions, extracellular space, both ways: Fe2+; Co2+; Mg; Cl-; Zn2+; Mn2+; fe3; D-Glucose; NH3; Na+; Phosphate; Ca2+; K+; O2; H+; H2O; Cu2+; Sulfate.

Boundary reactions, cytosol, leaves the system: Biomass.